L-proline biosynthesis in Seonamhaeicola marinus

Class: Amino-acid biosynthesis. Proteins placed by automatic annotation (unreviewed entries).

Sub-pathway: L-glutamate 5-semialdehyde from L-glutamate
Step 1 of 2: glutamate 5-kinase (EC 2.7.2.11). Genes: proB (FUA24_15905, A0A5D0HV49)
  L-glutamate + ATP = L-glutamyl 5-phosphate + ADP [RHEA:14877]
Step 2 of 2: glutamate-5-semialdehyde dehydrogenase (EC 1.2.1.41). Genes: proA (FUA24_15895, A0A5D0HW92)
  L-glutamate 5-semialdehyde + phosphate + NADP(+) = L-glutamyl 5-phosphate + NADPH + H(+) [RHEA:19541]

Sub-pathway: L-proline from L-glutamate 5-semialdehyde
Step 1 of 1: pyrroline-5-carboxylate reductase (EC 1.5.1.2). Genes: proC (FUA24_15885, A0A5D0HUQ1)
  L-proline + NADP(+) = (S)-1-pyrroline-5-carboxylate + NADPH + 2 H(+) [RHEA:14109]
  L-proline + NAD(+) = (S)-1-pyrroline-5-carboxylate + NADH + 2 H(+) [RHEA:14105]

Not placed at a step:
Other members. Genes: rocD (FUA24_19085, A0A5D0HL20)
